Organism: Rattus norvegicus (translated from human by orthology)

Regulation collected from pathway and interaction resources:
Phosphorylation at Ser1322 by Csnk1a1 [SIGNOR; PMID 19797085]; Gsk3b [SIGNOR; PMID 19797085]

Target: Phlpp1
Identifier: Q9WTR8
Protein name: PH domain leucine-rich repeat protein phosphatase 1